# Vesicle trafficking > ER export trafficking > protein cargo receptor activities > P24 GPI-anchor protein cargo receptor complex

Organism: Lactuca sativa
Source: MapMan bin assignment (PLAZA 5.0)

Vesicle trafficking > ER export trafficking > protein cargo receptor activities > P24 GPI-anchor protein cargo receptor complex > component p24-beta (4):
- Lsat_1_v5_gn_5_1881
- Lsat_1_v5_gn_7_64921
- Lsat_1_v5_gn_7_97980
- Lsat_1_v5_gn_9_102481

Vesicle trafficking > ER export trafficking > protein cargo receptor activities > P24 GPI-anchor protein cargo receptor complex > component p24-delta (9):
Lsat_1_v5_gn_1_12301 Lsat_1_v5_gn_2_90040 Lsat_1_v5_gn_3_51881 Lsat_1_v5_gn_4_10701 Lsat_1_v5_gn_4_170340 Lsat_1_v5_gn_5_109320 Lsat_1_v5_gn_8_48801 Lsat_1_v5_gn_8_49801 Lsat_1_v5_gn_9_118381

Identifier: 22.1.2.1
Parent bin: Vesicle trafficking > ER export trafficking > protein cargo receptor activities
Child terms with annotated genes: Vesicle trafficking > ER export trafficking > protein cargo receptor activities > P24 GPI-anchor protein cargo receptor complex > component p24-beta (4); Vesicle trafficking > ER export trafficking > protein cargo receptor activities > P24 GPI-anchor protein cargo receptor complex > component p24-delta (9)
